L-tryptophan biosynthesis in Nocardioides caeni

Class: Amino-acid biosynthesis. Proteins placed by automatic annotation (unreviewed entries).

Sub-pathway: L-tryptophan from chorismate
Step 2 of 5: anthranilate phosphoribosyltransferase (EC 2.4.2.18). Genes: trpD (E9934_02440, A0A4S8NPE9)
  N-(5-phospho-beta-D-ribosyl)anthranilate + diphosphate = 5-phospho-alpha-D-ribose 1-diphosphate + anthranilate [RHEA:11768]
Step 4 of 5: indole-3-glycerol-phosphate synthase (EC 4.1.1.48). Genes: trpC (E9934_02915, A0A4S8NNT3)
  1-(2-carboxyphenylamino)-1-deoxy-D-ribulose 5-phosphate + H(+) = (1S,2R)-1-C-(indol-3-yl)glycerol 3-phosphate + CO2 + H2O [RHEA:23476]
Step 5 of 5: tryptophan synthase (EC 4.2.1.20). Genes: trpB (E9934_07915, A0A4S8NDQ1), trpB (E9934_02920, A0A4S8NP13), trpA (E9934_02925, A0A4S8NU07)
  (1S,2R)-1-C-(indol-3-yl)glycerol 3-phosphate + L-serine = D-glyceraldehyde 3-phosphate + L-tryptophan + H2O [RHEA:10532]
